Peptidoglycan recycling in Kribbella capetownensis

Class: Cell wall biogenesis. Proteins placed by automatic annotation (unreviewed entries).

Member: anhydro-N-acetylmuramic acid kinase (EC 2.7.1.170). Genes: anmK (E0H75_05755, A0A4R0K1U7)
  1,6-anhydro-N-acetyl-beta-muramate + ATP + H2O = N-acetyl-D-muramate 6-phosphate + ADP + H(+) [RHEA:24952]
